L-tyrosine biosynthesis in Rathayibacter oskolensis

Class: Amino-acid biosynthesis. Proteins placed by automatic annotation (unreviewed entries).

Sub-pathway: (4-hydroxyphenyl)pyruvate from prephenate (NAD(+) route)
Step 1 of 1: prephenate dehydrogenase (EC 1.3.1.12). Genes: SAMN06295885_1825 (A0A1X7NR75)
  prephenate + NAD(+) = 3-(4-hydroxyphenyl)pyruvate + CO2 + NADH [RHEA:13869]
